Organism: Emiliania huxleyi CCMP1516. Proteins placed by automatic annotation (unreviewed entries).

Sub-pathway: XMP from IMP
Step 1 of 1: IMP dehydrogenase (EC 1.1.1.205). Genes: EMIHUDRAFT_454744 (A0A0D3KQ90)
  IMP + NAD(+) + H2O = XMP + NADH + H(+) [RHEA:11708]

Pathway: XMP biosynthesis via de novo pathway (purine metabolism) in Emiliania huxleyi CCMP1516.
